EMBL GEMs Nocardia harenae NBRC 108248: Glycine, serine and threonine metabolism
Organism: Nocardia harenae NBRC 108248
4 reactions and 7 genes.
The model file names no subsystems; reactions are grouped by the subsystem or pathway that their identifiers have in BiGG, VMH, KEGG or MetaCyc, so a group may be only a fragment of its pathway.

- Betaine aldehyde + H2O + NAD+ -> Glycine betaine + 2 H+ + NADH in the cytosol. Betaine-aldehyde dehydrogenase (EC 1.2.1.8), encoded by WP_067650872.1 or WP_067654813.1 or WP_067656612.1 or WP_084505164.1.
- Hydrogen sulfide + L-Serine -> L-Cysteine + H2O in the cytosol. L-cysteine (EC 4.2.1.22), encoded by WP_067653094.1.
- Glycine + H+ + Lipoylprotein -> CO2 + S Aminomethyldihydrolipoylprotein in the cytosol. Glycine-cleavage complex (EC 1.4.4.2), encoded by WP_067649696.1.
- L-Serine -> H+ + Pyruvate + Ammonia in the cytosol. SER AL (EC 4.3.1.19), encoded by WP_084505660.1.